VEGFA-VEGFR2 Pathway

Organism: Sus scrofa
Source: Reactome R-SSC-4420097

Inferred computationally, by protein orthology, from the curated human pathway; names of forms and residue numbers follow that pathway's proteins.

Evidence (PubMed): 16633338, 17344076, 13678960, 16336962, 19230644, 7596435, 23216836

Parent pathway: Signaling by VEGF
Child pathways:
- VEGFR2 mediated cell proliferation
- VEGFR2 mediated vascular permeability

Steps, following the curated links (steps without a link are placed after those that make their inputs):

1. PTK2 autophosphorylates
Inputs: VEGFA:p-6Y-VEGFR2:p-SHB:PTK2 [plasma membrane] + ATP [cytosol]
Outputs: ADP [cytosol] + VEGFA:p-6Y-VEGFR2:p-SHB:p-Y397-PTK2 [plasma membrane]
Enzyme or catalyst: VEGFA:p-6Y-VEGFR2:p-SHB:PTK2 [plasma membrane], protein tyrosine kinase activity (EC 2.7.10.2)
Where:
  VEGFA:p-6Y-VEGFR2:p-SHB:PTK2 = complex of Ghost homologue of PTK2, VEGFA dimer:p-6Y-VEGFR2 dimer:p-S-SHB
  VEGFA dimer:p-6Y-VEGFR2 dimer:p-S-SHB = complex of VEGFA dimer:p-6Y-VEGFR2 dimer, pS-SHB
  VEGFA dimer:p-6Y-VEGFR2 dimer = complex of VEGFA-165 dimer, p-6Y-VEGFR2 dimer
  VEGFA-165 dimer = complex of 2 VEGFA(1-191)
  p-6Y-VEGFR2 dimer = complex of 2 p-6Y-VEGFR2 (KDR)
  p-6Y-VEGFR2 (KDR): with O4'-phospho-L-tyrosine at 1214, O4'-phospho-L-tyrosine at 1054, O4'-phospho-L-tyrosine at 1059, O4'-phospho-L-tyrosine at 1175, O4'-phospho-L-tyrosine at 951, O4'-phospho-L-tyrosine at 801
  pS-SHB: with O-phospho-L-serine
  VEGFA:p-6Y-VEGFR2:p-SHB:p-Y397-PTK2 = complex of Ghost homologue of p-Y397-PTK2, VEGFA dimer:p-6Y-VEGFR2 dimer:p-S-SHB
Evidence (PubMed): 15247219, 16760434, 12391143, 17117420, 15688067
Followed by: step 2

2. SRC-1 binds p-Y397-PTK2
Inputs: VEGFA:p-6Y-VEGFR2:p-SHB:p-Y397-PTK2 [plasma membrane] + SRC-2 [cytosol]
Outputs: VEGFA:p-6Y-VEGFR2:p-SHB:p-Y397-PTK2:SRC-1 [plasma membrane]
Where:
  VEGFA:p-6Y-VEGFR2:p-SHB:p-Y397-PTK2:SRC-1 = complex of VEGFA:p-6Y-VEGFR2:p-SHB:p-Y397-PTK2, SRC-2
Evidence (PubMed): 7529876, 7509446
Followed by: step 16, step 8, step 3

3. SRC-1 phosphorylates p-Y397-PTK2
Inputs: VEGFA:p-6Y-VEGFR2:p-SHB:p-Y397-PTK2:SRC-1 [plasma membrane] + 5 ATP [cytosol]
Outputs: 5 ADP [cytosol] + VEGFA:p-6Y-VEGFR2:p-SHB:p-5Y-PTK2:SRC-1 [plasma membrane]
Enzyme or catalyst: VEGFA:p-6Y-VEGFR2:p-SHB:p-Y397-PTK2:SRC-1 [plasma membrane], protein tyrosine kinase activity (active unit: SRC-2) (EC 2.7.10.2)
Where:
  VEGFA:p-6Y-VEGFR2:p-SHB:p-5Y-PTK2:SRC-1 = complex of VEGFA:p-6Y-VEGFR2:p-SHB:p-5Y-PTK2, SRC-2
  VEGFA:p-6Y-VEGFR2:p-SHB:p-5Y-PTK2 = complex of Ghost homologue of p-5Y-PTK2, VEGFA dimer:p-6Y-VEGFR2 dimer:p-S-SHB
Evidence (PubMed): 7529876, 15247219, 16760434, 11696015, 15735019
Followed by: step 4

4. HSP90AA1 binds p-6Y-VEGFR2
Inputs: VEGFA:p-6Y-VEGFR2:p-SHB:p-5Y-PTK2:SRC-1 [plasma membrane] + HSP90AA1 [cytosol]
Outputs: VEGFA:p-6Y-VEGFR2:p-SHB:p-5Y-PTK2:SRC-1:HSP90AA1 [plasma membrane]
Where:
  VEGFA:p-6Y-VEGFR2:p-SHB:p-5Y-PTK2:SRC-1:HSP90AA1 = complex of VEGFA:p-6Y-VEGFR2:p-SHB:p-5Y-PTK2:SRC-1, HSP90AA1
Evidence (PubMed): 15247219, 16760434
Followed by: step 5, step 7

5. RHOA:GTP:Mg2+ binds ROCK1,ROCK2
Inputs: ROCK1 [cytosol] + RHOA:GTP [plasma membrane]
Outputs: RHOA:GTP:ROCK1,ROCK2 [plasma membrane]
Positive regulators: VEGFA:p-6Y-VEGFR2:p-SHB:p-5Y-PTK2:SRC-1:HSP90AA1 [plasma membrane]
Where:
  RHOA:GTP = complex of GTP, RHOA
  RHOA:GTP:ROCK1,ROCK2 = complex of ROCK1, RHOA:GTP
Evidence (PubMed): 8617235, 21445309, 11082274, 21242007
Follows, from another pathway: NGEF exchanges GTP for GDP on RHOA (in EPHA-mediated growth cone collapse)
Followed by: step 6

6. ROCK1,ROCK2 are activated
Inputs: RHOA:GTP:ROCK1,ROCK2 [plasma membrane]
Outputs: RHOA:GTP:Mg2+:Activated ROCK1,ROCK2 [cytosol]
Where:
  RHOA:GTP:Mg2+:Activated ROCK1,ROCK2 = complex of ROCK1, RHOA:GTP:Mg2+
  RHOA:GTP:Mg2+ = complex of RHOA, GTP, Mg2+
Evidence (PubMed): 8617235, 11082274, 21242007
Follows, from another pathway: NGEF exchanges GTP for GDP on RHOA (in EPHA-mediated growth cone collapse)
Followed by: step 7

7. Active ROCK1,ROCK2 phosphorylates p-5Y-PTK2 on S732
Inputs: VEGFA:p-6Y-VEGFR2:p-SHB:p-5Y-PTK2:SRC-1:HSP90AA1 [plasma membrane] + ATP [cytosol]
Outputs: ADP [cytosol] + VEGFA:p-6Y-VEGFR2:pS-SHB:p-5Y,S732-PTK2:SRC-1:HSP90AA1 [plasma membrane]
Enzyme or catalyst: RHOA:GTP:Mg2+:Activated ROCK1,ROCK2 [cytosol], protein serine/threonine kinase activity (EC 2.7.11.-)
Where:
  VEGFA:p-6Y-VEGFR2:pS-SHB:p-5Y,S732-PTK2:SRC-1:HSP90AA1 = complex of VEGFA:p-6Y-VEGFR2:pS-SHB:p-5Y,S732-PTK2, HSP90AA1, SRC-2
  VEGFA:p-6Y-VEGFR2:pS-SHB:p-5Y,S732-PTK2 = complex of Ghost homologue of p-5Y,S732-PTK2, VEGFA dimer:p-6Y-VEGFR2 dimer:p-S-SHB
Evidence (PubMed): 16760434
Followed by: step 17

8. Src kinases phosphorylate VAV
Inputs: PIP3:VAV1,2,3 [plasma membrane] + ATP [cytosol]
Outputs: ADP [cytosol] + p-VAV family:PIP3 [plasma membrane]
Enzyme or catalyst: VEGFA:p-6Y-VEGFR2:p-SHB:p-Y397-PTK2:SRC-1 [plasma membrane], protein tyrosine kinase activity (active unit: SRC-2) (EC 2.7.10.2)
Where:
  PIP3:VAV1,2,3 = complex of PIP3, VAV1,2,3
  PIP3 = 1-phosphatidyl-1D-myo-inositol 3,4,5-trisphosphate(7-)
  VAV1,2,3 = any of VAV1, VAV2
  p-VAV family:PIP3 = complex of p-VAV family, PIP3
  p-VAV family = any of phospho-VAV1 {O4'-phospho-L-tyrosine at 174}, phospho-VAV2
  phospho-VAV2: with O4'-phospho-L-tyrosine at 172
Evidence (PubMed): 11007481, 10395673, 8986718, 9822605, 9099726, 17686471
Followed by: step 9

9. p-VAV family:PIP3 binds RAC1:GDP
Inputs: p-VAV family:PIP3 + RAC1:GDP
Outputs: p-VAV family:PIP3:RAC1:GDP
Takes place in: plasma membrane
Where:
  RAC1:GDP = complex of RAC1, GDP
  p-VAV family:PIP3:RAC1:GDP = complex of p-VAV family:PIP3, RAC1:GDP
Evidence (PubMed): 11896053, 17511588, 17686471, 12796474
Followed by: step 10

10. VAV exchanges GTP for GDP on RAC1, activating it
Inputs: GTP [cytosol] + p-VAV family:PIP3:RAC1:GDP [plasma membrane]
Outputs: GDP [cytosol] + p-VAV family:PIP3:RAC1:GTP [plasma membrane]
Enzyme or catalyst: p-VAV family:PIP3:RAC1:GDP [plasma membrane], guanyl-nucleotide exchange factor activity (active unit: VAV1,2,3)
Where:
  p-VAV family:PIP3:RAC1:GTP = complex of RAC1:GTP, p-VAV family:PIP3
  RAC1:GTP = complex of RAC1, GTP
Evidence (PubMed): 11896053, 17511588, 17686471, 12796474
Followed by: step 43, step 23
Leads on, in another pathway, to: RAC1 binds PAK1-3 (in VEGFR2 mediated vascular permeability)

11. VEGFA-165 dimer binds VEGFA inhibitors
Inputs: VEGFA inhibitors + VEGFA-165 dimer
Outputs: VEGFA-165 dimer:VEGFA inhibitors
Takes place in: extracellular region
Where:
  VEGFA inhibitors = any of aflibercept (6786), bevacizumab (6771), brolucizumab (BBWT), pegaptanib, ranibizumab (6779), vanucizumab (9132), abicipar pegol (DRIPL)
  pegaptanib = pegaptanib [Guide to Pharmacology:6836]
  VEGFA-165 dimer:VEGFA inhibitors = complex of VEGFA inhibitors, VEGFA-165 dimer
Evidence (PubMed): 31752122, 23218689, 17046701, 24179482, 31359157, 30173249, 31570519, 19236257, 17717967, 17031284, 29217526, 32256547, 15625332, 31413539, 31921656

12. VEGFA-165 dimer binds VEGFR2 dimer
Inputs: VEGFR2 (KDR) [plasma membrane] + VEGFA-165 dimer [extracellular region]
Outputs: VEGFA-165 dimer:VEGFR2 [plasma membrane]
Inhibitors (-): VEGFA-165 dimer:VEGFA inhibitors [extracellular region]
Where:
  VEGFA-165 dimer:VEGFR2 = complex of VEGFR2 (KDR), VEGFA-165 dimer
Evidence (PubMed): 16336962, 19230644, 17293873, 23216836
Followed by: step 13

13. VEGFR2 autophosphorylates
Inputs: VEGFA-165 dimer:VEGFR2 [plasma membrane] + VEGFR2 (KDR) [plasma membrane] + 12 ATP [cytosol]
Outputs: 12 ADP [cytosol] + VEGFA dimer:p-6Y-VEGFR2 dimer [plasma membrane]
Enzyme or catalyst: VEGFA-165 dimer:VEGFR2 [plasma membrane], protein tyrosine kinase activity (active unit: VEGFR2 (KDR)) (EC 2.7.10.2)
Evidence (PubMed): 10037737, 15962004, 15644447, 9398617, 7999104, 17293873
Follows, from another pathway: VEGF-A,C,D bind to VEGFR2 leading to receptor dimerization (in VEGF binds to VEGFR leading to receptor dimerization)
Followed by: step 44, step 36, step 46, step 14, step 25
Leads on, in another pathway, to: p-6Y-VEGFR2 binds PLCG1 (in VEGFR2 mediated cell proliferation)

14. Integrin alphaVbeta3 binds p-6Y-VEGFR2
Inputs: VEGFA dimer:p-6Y-VEGFR2 dimer + Integrin alphaVbeta3
Outputs: VEGFA:p-6Y-VEGFR2:Integrin alphaVbeta3
Takes place in: plasma membrane
Where:
  Integrin alphaVbeta3 = complex of ITGAV(31-1048), ITGB3
  VEGFA:p-6Y-VEGFR2:Integrin alphaVbeta3 = complex of VEGFA dimer:p-6Y-VEGFR2 dimer, Integrin alphaVbeta3
Evidence (PubMed): 19267251, 12952943, 12820653, 17030947
Followed by: step 15

15. PTK2beta binds alphaVbeta3
Inputs: VEGFA:p-6Y-VEGFR2:Integrin alphaVbeta3 [plasma membrane] + PTK2B [cytosol]
Outputs: VEGFA:p-6Y-VEGFR2:Integrin alphaVbeta3:PTK2B [plasma membrane]
Where:
  VEGFA:p-6Y-VEGFR2:Integrin alphaVbeta3:PTK2B = complex of VEGFA:p-6Y-VEGFR2:Integrin alphaVbeta3, PTK2B
Evidence (PubMed): 11056520, 15695828, 10704819
Followed by: step 16

16. SRC-1 phosphorylates PTK2-beta
Inputs: VEGFA:p-6Y-VEGFR2:Integrin alphaVbeta3:PTK2B [plasma membrane] + ATP [cytosol]
Outputs: ADP [cytosol] + VEGFA:p-6Y-VEGFR2:Integrin alphaVbeta3:p-Y402-PTK2B [plasma membrane]
Enzyme or catalyst: VEGFA:p-6Y-VEGFR2:p-SHB:p-Y397-PTK2:SRC-1 [plasma membrane], protein tyrosine kinase activity (active unit: SRC-2) (EC 2.7.10.2)
Where:
  VEGFA:p-6Y-VEGFR2:Integrin alphaVbeta3:p-Y402-PTK2B = complex of phospho-PTK2B, VEGFA:p-6Y-VEGFR2:Integrin alphaVbeta3
  phospho-PTK2B: with O4'-phospho-L-tyrosine at 402
Evidence (PubMed): 15695828
Followed by: step 17

17. p-Y402-PTK2B phosphorylates p-5Y,S732-PTK2 on Y407
Inputs: ATP [cytosol] + VEGFA:p-6Y-VEGFR2:pS-SHB:p-5Y,S732-PTK2:SRC-1:HSP90AA1 [plasma membrane]
Outputs: ADP [cytosol] + VEGFA:p-6Y-VEGFR2:p-SHB:p-6Y,S732-PTK2:SRC-1:HSP90AA1 [plasma membrane]
Enzyme or catalyst: VEGFA:p-6Y-VEGFR2:Integrin alphaVbeta3:p-Y402-PTK2B [plasma membrane], protein tyrosine kinase activity (EC 2.7.10.2)
Where:
  VEGFA:p-6Y-VEGFR2:p-SHB:p-6Y,S732-PTK2:SRC-1:HSP90AA1 = complex of VEGFA:p-6Y-VEGFR2:p-SHB:p-6Y,S732-PTK2, HSP90AA1, SRC-2
  VEGFA:p-6Y-VEGFR2:p-SHB:p-6Y,S732-PTK2 = complex of VEGFA dimer:p-6Y-VEGFR2 dimer:p-S-SHB, Ghost homologue of p-6Y,S732-PTK2
Evidence (PubMed): 15247219, 16760434
Followed by: step 18

18. PXN binds p-6Y,S732-PTK2
Inputs: PXN [cytosol] + VEGFA:p-6Y-VEGFR2:p-SHB:p-6Y,S732-PTK2:SRC-1:HSP90AA1 [plasma membrane]
Outputs: VEGFA:p-6Y-VEGFR2:p-SHB:p-7Y-PTK2:SRC-1:HSP90:PXN [plasma membrane]
Where:
  VEGFA:p-6Y-VEGFR2:p-SHB:p-7Y-PTK2:SRC-1:HSP90:PXN = complex of PXN, VEGFA:p-6Y-VEGFR2:p-SHB:p-6Y,S732-PTK2:SRC-1:HSP90AA1
Evidence (PubMed): 9182576
Followed by: step 19

19. PTK2 and SRC-1 phosphorylate PXN on Y31 and Y118
Inputs: VEGFA:p-6Y-VEGFR2:p-SHB:p-7Y-PTK2:SRC-1:HSP90:PXN [plasma membrane] + 2 ATP [cytosol]
Outputs: 2 ADP [cytosol] + VEGFA:p-6Y-VEGFR2:p-SHB:p-7Y-PTK2:SRC-1:HSP90:p-Y31,Y118-PXN [plasma membrane]
Enzyme or catalyst: VEGFA:p-6Y-VEGFR2:p-SHB:p-7Y-PTK2:SRC-1:HSP90:PXN [plasma membrane], protein tyrosine kinase activity (EC 2.7.10.2)
Where:
  VEGFA:p-6Y-VEGFR2:p-SHB:p-7Y-PTK2:SRC-1:HSP90:p-Y31,Y118-PXN = complex of VEGFA:p-6Y-VEGFR2:p-SHB:p-6Y,S732-PTK2:SRC-1:HSP90AA1, phospho-PXN
  phospho-PXN: with O4'-phospho-L-tyrosine at 31, O4'-phospho-L-tyrosine at 118
Evidence (PubMed): 7615549, 11695992
Followed by: step 20

20. CRK binds BCAR1 and or PXN
Inputs: CRK [cytosol] + VEGFA:p-6Y-VEGFR2:p-SHB:p-7Y-PTK2:SRC-1:HSP90:p-12Y-BCAR1,VEGFA:p-6Y-VEGFR2:p-SHB:p-7Y-PTK2:SRC-1:HSP90:p-Y31,Y118-PXN [plasma membrane]
Outputs: VEGFA:p-6Y-VEGFR2:p-SHB:p-7Y-PTK2:SRC-1:HSP90:p-12Y-BCAR1/p-Y31,Y118-PAX:CRK [plasma membrane]
Where:
  VEGFA:p-6Y-VEGFR2:p-SHB:p-7Y-PTK2:SRC-1:HSP90:p-12Y-BCAR1,VEGFA:p-6Y-VEGFR2:p-SHB:p-7Y-PTK2:SRC-1:HSP90:p-Y31,Y118-PXN = any of VEGFA:p-6Y-VEGFR2:p-SHB:p-7Y-PTK2:SRC-1:HSP90:p-12Y-BCAR1, VEGFA:p-6Y-VEGFR2:p-SHB:p-7Y-PTK2:SRC-1:HSP90:p-Y31,Y118-PXN
  VEGFA:p-6Y-VEGFR2:p-SHB:p-7Y-PTK2:SRC-1:HSP90:p-12Y-BCAR1 = complex of phospho-BCAR1 {O4'-phospho-L-tyrosine at 234, O4'-phospho-L-tyrosine at 249, O4'-phospho-L-tyrosine at 267, O4'-phospho-L-tyrosine at 287, O4'-phospho-L-tyrosine at 306, O4'-phospho-L-tyrosine at 327, O4'-phospho-L-tyrosine at 362, O4'-phospho-L-tyrosine at 372, O4'-phospho-L-tyrosine at 387, O4'-phospho-L-tyrosine at 410, O4'-phospho-L-tyrosine at 664, O4'-phospho-L-tyrosine at 666}, VEGFA:p-6Y-VEGFR2:p-SHB:p-6Y,S732-PTK2:SRC-1:HSP90AA1
  VEGFA:p-6Y-VEGFR2:p-SHB:p-7Y-PTK2:SRC-1:HSP90:p-12Y-BCAR1/p-Y31,Y118-PAX:CRK = complex of CRK, VEGFA:p-6Y-VEGFR2:p-SHB:p-7Y-PTK2:SRC-1:HSP90:p-12Y-BCAR1,VEGFA:p-6Y-VEGFR2:p-SHB:p-7Y-PTK2:SRC-1:HSP90:p-Y31,Y118-PXN
Evidence (PubMed): 9472046, 12857867, 15308668
Followed by: step 21

21. DOCK180:ELMO binds CRK
Inputs: VEGFA:p-6Y-VEGFR2:p-SHB:p-7Y-PTK2:SRC-1:HSP90:p-12Y-BCAR1/p-Y31,Y118-PAX:CRK [plasma membrane] + DOCK180:ELMO1,ELMO2 [cytosol]
Outputs: CRK:DOCK180:ELMO1,ELMO2:VEGFA:p-6Y-VEGFR2:p-SHB:p-7Y-PTK2:SRC-1:HSP90:p-12Y-BCAR1,VEGFA:p-6Y-VEGFR2:p-SHB:p-7Y-PTK2:SRC-1:HSP90:p-Y31,Y118-PXN [plasma membrane]
Where:
  DOCK180:ELMO1,ELMO2 = complex of DOCK1, ELMO1,ELMO2
  ELMO1,ELMO2 = any of ELMO1, ELMO2
  CRK:DOCK180:ELMO1,ELMO2:VEGFA:p-6Y-VEGFR2:p-SHB:p-7Y-PTK2:SRC-1:HSP90:p-12Y-BCAR1,VEGFA:p-6Y-VEGFR2:p-SHB:p-7Y-PTK2:SRC-1:HSP90:p-Y31,Y118-PXN = complex of CRK:DOCK180:ELMO1,ELMO2, VEGFA:p-6Y-VEGFR2:p-SHB:p-7Y-PTK2:SRC-1:HSP90:p-12Y-BCAR1,VEGFA:p-6Y-VEGFR2:p-SHB:p-7Y-PTK2:SRC-1:HSP90:p-Y31,Y118-PXN
  CRK:DOCK180:ELMO1,ELMO2 = complex of CRK, DOCK1, ELMO1,ELMO2
Evidence (PubMed): 11595183, 19426560, 12134158, 15308668
Followed by: step 22

22. DOCK180:ELMO exchanges GTP for GDP, activating RAC1
Inputs: GTP [cytosol] + RAC1:GDP [plasma membrane]
Outputs: GDP [cytosol] + RAC1:GTP [plasma membrane]
Enzyme or catalyst: CRK:DOCK180:ELMO1,ELMO2:VEGFA:p-6Y-VEGFR2:p-SHB:p-7Y-PTK2:SRC-1:HSP90:p-12Y-BCAR1,VEGFA:p-6Y-VEGFR2:p-SHB:p-7Y-PTK2:SRC-1:HSP90:p-Y31,Y118-PXN [plasma membrane], guanyl-nucleotide exchange factor activity (active unit: CRK:DOCK180:ELMO1,ELMO2)
Evidence (PubMed): 11775025, 11525641, 12134158, 23216836
Followed by: step 43, step 23

23. NADPH oxidase 2 (NOX2) complex binds RAC1
Inputs: NOX2 complex + RAC1:GTP
Outputs: NOX2 complex:RAC1:GTP
Takes place in: plasma membrane
Where:
  NOX2 complex = complex of NCF2, NCF1, NCF4, Cytochrome b-245
  Cytochrome b-245 = complex of ferroheme, CYBA, FAD(3-), K7GKS3
  ferroheme = ferroheme b(2-)
  NOX2 complex:RAC1:GTP = complex of NOX2 complex, RAC1:GTP
Evidence (PubMed): 11896053, 17237347, 17511588, 19628035, 16781692
Followed by: step 24

24. NADPH oxidase 2 generates superoxide from oxygen
Inputs: 2 O2 [extracellular region] + NADPH [cytosol]
Outputs: H+ [cytosol] + 2 O2.- [extracellular region] + NADP+ [cytosol]
Enzyme or catalyst: NOX2 complex:RAC1:GTP [plasma membrane], superoxide-generating NAD(P)H oxidase activity (EC 1.6.3)
Where:
  O2.- = superoxide
Evidence (PubMed): 17237347

25. p-6Y-VEGFR2 binds NCK
Inputs: VEGFA dimer:p-6Y-VEGFR2 dimer [plasma membrane] + NCK1,NCK2 [cytosol]
Outputs: VEGFA dimer:p-6Y-VEGFR2 dimer:NCK1,NCK2 [plasma membrane]
Where:
  NCK1,NCK2 = any of NCK1, NCK2
  VEGFA dimer:p-6Y-VEGFR2 dimer:NCK1,NCK2 = complex of VEGFA dimer:p-6Y-VEGFR2 dimer, NCK1,NCK2
Evidence (PubMed): 17395884, 16966330, 15051508, 11340081, 9024622
Followed by: step 26

26. p-6Y-VEGFR2 binds FYN
Inputs: FYN [cytosol] + VEGFA dimer:p-6Y-VEGFR2 dimer:NCK1,NCK2 [plasma membrane]
Outputs: VEGFA dimer:p-6Y-VEGFR2 dimer:NCK1,NCK2:FYN [plasma membrane]
Where:
  VEGFA dimer:p-6Y-VEGFR2 dimer:NCK1,NCK2:FYN = complex of FYN, VEGFA dimer:p-6Y-VEGFR2 dimer:NCK1,NCK2
Evidence (PubMed): 16966330, 14724572
Followed by: step 27

27. FYN autophosphorylates
Inputs: ATP [cytosol] + VEGFA dimer:p-6Y-VEGFR2 dimer:NCK1,NCK2:FYN [plasma membrane]
Outputs: ADP [cytosol] + VEGFA dimer:p-6Y-VEGFR2 dimer:NCK1,NCK2:p-Y420-FYN [plasma membrane]
Enzyme or catalyst: VEGFA dimer:p-6Y-VEGFR2 dimer:NCK1,NCK2:FYN [plasma membrane], protein tyrosine kinase activity (active unit: FYN) (EC 2.7.10.2)
Where:
  VEGFA dimer:p-6Y-VEGFR2 dimer:NCK1,NCK2:p-Y420-FYN = complex of p-Y420-FYN, VEGFA dimer:p-6Y-VEGFR2 dimer:NCK1,NCK2
  p-Y420-FYN: with O4'-phospho-L-tyrosine at 420
Evidence (PubMed): 20658524
Followed by: step 28

28. p-Y420-FYN is phosphorylated on S21
Inputs: VEGFA dimer:p-6Y-VEGFR2 dimer:NCK1,NCK2:p-Y420-FYN [plasma membrane] + ATP [cytosol]
Outputs: ADP [cytosol] + VEGFA dimer:p-6Y-VEGFR2 dimer:NCK1,NCK2:p-S21,Y420-FYN [plasma membrane]
Enzyme or catalyst: Protein kinase A catalytic subunit [cytosol], protein serine/threonine kinase activity (EC 2.7.11.-)
Where:
  VEGFA dimer:p-6Y-VEGFR2 dimer:NCK1,NCK2:p-S21,Y420-FYN = complex of VEGFA dimer:p-6Y-VEGFR2 dimer:NCK1,NCK2, p-S21,Y420-FYN
  p-S21,Y420-FYN: with O4'-phospho-L-tyrosine at 420, O-phospho-L-serine at 21
  Protein kinase A catalytic subunit = any of PRKACA
Evidence (PubMed): 20658524
Followed by: step 29

29. PAK2 binds NCK
Inputs: VEGFA dimer:p-6Y-VEGFR2 dimer:NCK1,NCK2:p-S21,Y420-FYN [plasma membrane] + PAK2 dimer [cytosol]
Outputs: VEGFA dimer:p-6Y-VEGFR2 dimer:NCK1,NCK2:p-S21,Y420-FYN:PAK2 [plasma membrane]
Where:
  PAK2 dimer = complex of 2 PAK2
  VEGFA dimer:p-6Y-VEGFR2 dimer:NCK1,NCK2:p-S21,Y420-FYN:PAK2 = complex of VEGFA dimer:p-6Y-VEGFR2 dimer:NCK1,NCK2:p-S21,Y420-FYN, PAK2 dimer
Evidence (PubMed): 16966330, 10805734
Followed by: step 30

30. CDC42:GTP binds PAK2
Inputs: 2 CDC42:GTP + VEGFA dimer:p-6Y-VEGFR2 dimer:NCK1,NCK2:p-S21,Y420-FYN:PAK2
Outputs: VEGFA:p-6Y-VEGFR2:NCK:p-S21,Y420-FYN:PAK2:CDC42:GTP
Takes place in: plasma membrane
Where:
  CDC42:GTP = complex of GTP, CDC42
  VEGFA:p-6Y-VEGFR2:NCK:p-S21,Y420-FYN:PAK2:CDC42:GTP = complex of VEGFA dimer:p-6Y-VEGFR2 dimer:NCK1,NCK2:p-S21,Y420-FYN, PAK2 dimer:CDC42:GTP
  PAK2 dimer:CDC42:GTP = complex of 2 CDC42:GTP, PAK2 dimer
Evidence (PubMed): 12215529, 12810700
Followed by: step 31

31. PAK2 autophorylates
Inputs: VEGFA:p-6Y-VEGFR2:NCK:p-S21,Y420-FYN:PAK2:CDC42:GTP [plasma membrane] + 4 ATP [cytosol]
Outputs: 4 ADP [cytosol] + VEGFA:p-6Y-VEGFR2:NCK:p-S21,Y420-FYN:p-2Y-PAK2:CDC42:GTP [plasma membrane]
Enzyme or catalyst: VEGFA:p-6Y-VEGFR2:NCK:p-S21,Y420-FYN:PAK2:CDC42:GTP [plasma membrane], protein serine/threonine kinase activity (active unit: PAK2) (EC 2.7.11.-)
Where:
  VEGFA:p-6Y-VEGFR2:NCK:p-S21,Y420-FYN:p-2Y-PAK2:CDC42:GTP = complex of p-2Y-PAK2 dimer:CDC42:GTP, VEGFA dimer:p-6Y-VEGFR2 dimer:NCK1,NCK2:p-S21,Y420-FYN
  p-2Y-PAK2 dimer:CDC42:GTP = complex of p-2Y-PAK2 dimer, 2 CDC42:GTP
  p-2Y-PAK2 dimer = complex of 2 p-S141,T402-PAK2
  p-S141,T402-PAK2: with O-phospho-L-serine at 141, O-phospho-L-threonine at 402
Evidence (PubMed): 10075701, 11278486
Followed by: step 32

32. FYN phosphorylates PAK2
Inputs: VEGFA:p-6Y-VEGFR2:NCK:p-S21,Y420-FYN:p-2Y-PAK2:CDC42:GTP [plasma membrane] + 2 ATP [cytosol]
Outputs: 2 ADP [cytosol] + VEGFA:p-6Y-VEGFR2:NCK:p-S21,Y420-FYN:p-3Y-PAK2:CDC42:GTP [plasma membrane]
Enzyme or catalyst: VEGFA:p-6Y-VEGFR2:NCK:p-S21,Y420-FYN:p-2Y-PAK2:CDC42:GTP [plasma membrane], protein tyrosine kinase activity (active unit: p-S21,Y420-FYN) (EC 2.7.10.2)
Where:
  VEGFA:p-6Y-VEGFR2:NCK:p-S21,Y420-FYN:p-3Y-PAK2:CDC42:GTP = complex of p-3Y-PAK2 dimer:CDC42:GTP, VEGFA dimer:p-6Y-VEGFR2 dimer:NCK1,NCK2:p-S21,Y420-FYN
  p-3Y-PAK2 dimer:CDC42:GTP = complex of p-3Y-PAK2 dimer, 2 CDC42:GTP
  p-3Y-PAK2 dimer = complex of 2 p-Y130,S141,T402-PAK2
  p-Y130,S141,T402-PAK2: with O-phospho-L-serine at 141, O-phospho-L-threonine at 402, O4'-phospho-L-tyrosine at 130
Evidence (PubMed): 12215529, 16966330
Followed by: step 33

33. p38 MAPK activation by VEGFR
Inputs: MAP kinase p38 (Mg2+ cofactor) + 2 ATP
Outputs: 2 ADP + Phospho-MAP kinase p38 (Mg2+ cofactor)
Takes place in: cytosol
Enzyme or catalyst: VEGFA:p-6Y-VEGFR2:NCK:p-S21,Y420-FYN:p-3Y-PAK2:CDC42:GTP [plasma membrane], MAP kinase kinase activity (EC 2.7.12.2)
Where:
  MAP kinase p38 (Mg2+ cofactor) = complex of Mg2+, MAP kinase p38
  MAP kinase p38 = any of MAPK14, MAPK11, MAPK13, MAPK12
  Phospho-MAP kinase p38 (Mg2+ cofactor) = complex of p-p38 MAPK alpha/beta, Mg2+
  p-p38 MAPK alpha/beta = any of p-T180,Y182-MAPK11, p-T180,Y182-MAPK14
  p-T180,Y182-MAPK11: with O-phospho-L-threonine at 180, O4'-phospho-L-tyrosine at 182
  p-T180,Y182-MAPK14: with O-phospho-L-threonine at 180, O4'-phospho-L-tyrosine at 182
Evidence (PubMed): 10744763, 15686620, 9393975, 14724572
Followed by: step 34

34. p38 MAPK phosphorylates MAPKAPK2, MAPKAPK3
Inputs: MAPKAP kinase + 2 ATP
Outputs: 2 ADP + p-S272,T222,T334-MAPKAPK2, p-S,2T-MAPKAPK3
Takes place in: cytosol
Enzyme or catalyst: Phospho-MAP kinase p38 (Mg2+ cofactor), protein serine/threonine kinase activity (EC 2.7.11.-)
Where:
  MAPKAP kinase = any of MAPKAPK2, MAPKAPK3
  p-S272,T222,T334-MAPKAPK2, p-S,2T-MAPKAPK3 = any of p-S272,T222,T334-MAPKAPK2, p-S,2T-MAPKAPK3
  p-S272,T222,T334-MAPKAPK2: with O-phospho-L-threonine at 222, O-phospho-L-serine at 272, O-phospho-L-threonine at 334
  p-S,2T-MAPKAPK3: with 2 x O-phospho-L-threonine, O-phospho-L-serine
Evidence (PubMed): 8846784
Followed by: step 35

35. p-MAPK2/3 phosphorylates HSP27
Inputs: 3 ATP + HSP27 oligomer:F-actin
Outputs: 3 ADP + F-actin + phospho-HSPB1 {O-phospho-L-serine at 15, O-phospho-L-serine at 78, O-phospho-L-serine at 82}
Takes place in: cytosol
Enzyme or catalyst: p-S272,T222,T334-MAPKAPK2, p-S,2T-MAPKAPK3, protein serine/threonine kinase activity (EC 2.7.11.-)
Where:
  HSP27 oligomer:F-actin = complex of F-actin, HSBP1 oligomer
Evidence (PubMed): 7799959, 17395884, 11369257, 10207622

36. p-6Y-VEGFR2 binds SH2D2A
Inputs: VEGFA dimer:p-6Y-VEGFR2 dimer [plasma membrane] + SH2D2A [cytosol]
Outputs: VEGFA dimer:p-6Y-VEGFR2 dimer:SH2D2A [plasma membrane]
Where:
  VEGFA dimer:p-6Y-VEGFR2 dimer:SH2D2A = complex of VEGFA dimer:p-6Y-VEGFR2 dimer, SH2D2A
Evidence (PubMed): 15962004, 10692392, 22689825
Followed by: step 37

37. SRC1-1 binds SH2D2A and is recruited to VEGFR2
Inputs: VEGFA dimer:p-6Y-VEGFR2 dimer:SH2D2A [plasma membrane] + SRC-2 [cytosol]
Outputs: VEGFA dimer:p-6Y-VEGFR2 dimer:SH2D2A:SRC-1 [plasma membrane]
Where:
  VEGFA dimer:p-6Y-VEGFR2 dimer:SH2D2A:SRC-1 = complex of VEGFA dimer:p-6Y-VEGFR2 dimer:SH2D2A, SRC-2
Evidence (PubMed): 15962004, 22689825
Followed by: step 38

38. Phosphorylation of SRC-1
Inputs: ATP [cytosol] + VEGFA dimer:p-6Y-VEGFR2 dimer:SH2D2A:SRC-1 [plasma membrane]
Outputs: ADP [cytosol] + VEGFA:p-6Y-VEGFR2:SH2D2A:p-Y418-SRC-1 [plasma membrane]
Enzyme or catalyst: VEGFA dimer:p-6Y-VEGFR2 dimer:SH2D2A:SRC-1 [plasma membrane], protein tyrosine kinase activity (EC 2.7.10.2)
Where:
  VEGFA:p-6Y-VEGFR2:SH2D2A:p-Y418-SRC-1 = complex of VEGFA dimer:p-6Y-VEGFR2 dimer:SH2D2A, p-Y419-SRC(2-536) {O4'-phospho-L-tyrosine at 419}
Evidence (PubMed): 22689825
Followed by: step 39

39. AXL binds SRC-1
Inputs: AXL + VEGFA:p-6Y-VEGFR2:SH2D2A:p-Y418-SRC-1
Outputs: VEGFA:p-6Y-VEGFR2:SH2D2A:p-Y418-SRC-1:AXL
Takes place in: plasma membrane
Where:
  VEGFA:p-6Y-VEGFR2:SH2D2A:p-Y418-SRC-1:AXL = complex of AXL, VEGFA:p-6Y-VEGFR2:SH2D2A:p-Y418-SRC-1
Evidence (PubMed): 22327215
Followed by: step 40

40. AXL autophosphorylates on Y779 and Y821
Inputs: VEGFA:p-6Y-VEGFR2:SH2D2A:p-Y418-SRC-1:AXL [plasma membrane] + 2 ATP [cytosol]
Outputs: 2 ADP [cytosol] + VEGFA:p-6Y-VEGFR2:SH2D2A:p-Y418-SRC-1:p-Y779,Y821-AXL [plasma membrane]
Enzyme or catalyst: VEGFA:p-6Y-VEGFR2:SH2D2A:p-Y418-SRC-1:AXL [plasma membrane], protein tyrosine kinase activity (active unit: AXL) (EC 2.7.10.2)
Where:
  VEGFA:p-6Y-VEGFR2:SH2D2A:p-Y418-SRC-1:p-Y779,Y821-AXL = complex of p-Y779,Y821-AXL, VEGFA:p-6Y-VEGFR2:SH2D2A:p-Y418-SRC-1
  p-Y779,Y821-AXL: with O4'-phospho-L-tyrosine at 779, O4'-phospho-L-tyrosine at 821
Evidence (PubMed): 22327215
Followed by: step 41

41. p-AXL binds PI3K
Inputs: PI3K [cytosol] + VEGFA:p-6Y-VEGFR2:SH2D2A:p-Y418-SRC-1:p-Y779,Y821-AXL [plasma membrane]
Outputs: VEGFA:p-6Y-VEGFR2:SH2D2A:p-Y418-SRC-1:p-Y779,Y821-AXL:PI3K [plasma membrane]
Where:
  PI3K = complex of PI3K-regulatory subunit, PI3K-catalytic subunit
  PI3K-regulatory subunit = any of PIK3R1, PIK3R2
  PI3K-catalytic subunit = any of PIK3CA, PIK3CB
  VEGFA:p-6Y-VEGFR2:SH2D2A:p-Y418-SRC-1:p-Y779,Y821-AXL:PI3K = complex of PI3K, VEGFA:p-6Y-VEGFR2:SH2D2A:p-Y418-SRC-1:p-Y779,Y821-AXL
Evidence (PubMed): 22327215
Followed by: step 42

42. VEGFA dimer:p-6Y-VEGFR2 dimer:PI3K phosphorylates PIP2 to PIP3
Inputs: PIP2 [plasma membrane] + ATP [cytosol]
Outputs: ADP [cytosol] + PIP3 [plasma membrane]
Enzyme or catalyst: VEGFA dimer:p-6Y-VEGFR2 dimer:PI3K/VEGFA:p-6Y-VEGFR2:SH2D2A:p-Y418-SRC-1:p-Y772,Y814-AXL:PI3K [plasma membrane], 1-phosphatidylinositol-4,5-bisphosphate 3-kinase activity (active unit: PI3K) (EC 2.7.1.153)
Where:
  PIP2 = 1-phosphatidyl-1D-myo-inositol 4,5-bisphosphate(5-)
  VEGFA dimer:p-6Y-VEGFR2 dimer:PI3K/VEGFA:p-6Y-VEGFR2:SH2D2A:p-Y418-SRC-1:p-Y772,Y814-AXL:PI3K = any of VEGFA dimer:p-6Y-VEGFR2 dimer:PI3K, VEGFA:p-6Y-VEGFR2:SH2D2A:p-Y418-SRC-1:p-Y779,Y821-AXL:PI3K
  VEGFA dimer:p-6Y-VEGFR2 dimer:PI3K = complex of PI3K, VEGFA dimer:p-6Y-VEGFR2 dimer
Evidence (PubMed): 17199126, 9438848, 17686471, 12660731
Followed by: step 43
Leads on, in another pathway, to: PIP3 recruits PDPK1 to the membrane (in GPVI-mediated activation cascade)

43. RAC1:GTP and PIP3 bind WAVE Regulatory Complex (WRC)
Inputs: RAC1:GTP [plasma membrane] + BAIAP2 [cytosol] + WAVE Regulatory Complex [cytosol] + PIP3 [plasma membrane]
Outputs: WRC:IRSp53/58:RAC1:GTP:PIP3 [plasma membrane]
Where:
  WAVE Regulatory Complex = complex of CYFIP1,CYFIP2, ABI, NCKAP1, WAVEs, BRK1, NCKAP1L
  CYFIP1,CYFIP2 = any of CYFIP1, CYFIP2
  ABI = any of ABI1, ABI2
  WAVEs = any of WASF2, WASF1, WASF3
  WRC:IRSp53/58:RAC1:GTP:PIP3 = complex of RAC1:GTP, BAIAP2, WAVE Regulatory Complex, PIP3
Evidence (PubMed): 19917258, 17183359, 9843499, 19206172, 16702231, 17164293, 17477841, 21107423
Follows, from another pathway: Activation of RAC1 by the PXN:CRK complex (in PTK6 Regulates RHO GTPases, RAS GTPase and MAP kinases)
Leads on, in another pathway, to: ABL phosphorylates WAVEs (in RHO GTPases Activate WASPs and WAVEs)

44. p-6Y-VEGFR2 binds SHB
Inputs: VEGFA dimer:p-6Y-VEGFR2 dimer [plasma membrane] + SHB [cytosol]
Outputs: VEGFA dimer:p-6Y-VEGFR2 dimer:SHB [plasma membrane]
Where:
  VEGFA dimer:p-6Y-VEGFR2 dimer:SHB = complex of VEGFA dimer:p-6Y-VEGFR2 dimer, SHB
Evidence (PubMed): 15026417, 22562363, 19223532
Followed by: step 45

45. SRC-1 phosphorylates SHB
Inputs: VEGFA dimer:p-6Y-VEGFR2 dimer:SHB [plasma membrane] + ATP [cytosol]
Outputs: ADP [cytosol] + VEGFA dimer:p-6Y-VEGFR2 dimer:p-S-SHB [plasma membrane]
Enzyme or catalyst: SRC-2 [cytosol], protein tyrosine kinase activity (active unit: p-Y419-SRC(2-536) {O4'-phospho-L-tyrosine at 419}) (EC 2.7.10.2)
Evidence (PubMed): 15026417, 12464388

46. p-6Y-VEGFR2 binds SHC-transforming protein 2
Inputs: VEGFA dimer:p-6Y-VEGFR2 dimer [plasma membrane] + SHC2 [cytosol]
Outputs: VEGFA:p-6Y-VEGFR2:SHC2 [plasma membrane]
Where:
  VEGFA:p-6Y-VEGFR2:SHC2 = complex of VEGFA dimer:p-6Y-VEGFR2 dimer, SHC2
Evidence (PubMed): 10749680, 12214271

Members (sub-pathways included) (77): 6771, 6779, 6786, 9132, A0A5K1UB41, ABI1, ABI2, AXL, BAIAP2, BBWT, BCAR1, BRK1, CDC42, CDH5, CRK, CTNNA1, CTNNB1, CTNND1, CYBA, CYFIP1, CYFIP2, DOCK1, DRIPL, ELMO1, ELMO2, FYN, HRAS, HSP90AA1, HSPB1, ITGAV, ITGB3, JUP, K7GKS3, KDR, KRAS, MAPK11, MAPK12, MAPK13, MAPK14, MAPKAPK2, MAPKAPK3, NCF1, NCF2, NCF4, NCK1, NCK2, NCKAP1, NCKAP1L, NRAS, PAK1, PAK2, PDPK1, PIK3CB, PIK3R1, PIK3R2, PLCG1, PRKACA, PRKCA, PRKCD, PRKCZ, PTK2B, PXN, RAC1, RASA1, RHOA, ROCK1, SH2D2A, SHB, SHC2, SPHK1, SRC, VAV1, VAV2, VEGFA, WASF1, WASF2, WASF3